A KEGG organism pathway
Organism: Labilithrix luteola (Prokaryotes > Bacteria > Myxococcota > Labilithrix)
Genes are placed on KEGG's reference pathway by orthology. The organism may not use every step.
Only part of this genome's gene assignments is listed here.

[Reaction sequence 1]
1. Phosphatidate => CDP-diacylglycerol. CTP + Phosphatidate <=> Diphosphate + CDP-diacylglycerol (R01799, EC 2.7.7.41). Catalysed by phosphatidate cytidylyltransferase: AKJ09_00842.
2. CDP-diacylglycerol => Phosphatidylserine. CDP-diacylglycerol + L-Serine <=> CMP + Phosphatidylserine (R01800, EC 2.7.8.8). Catalysed by CDP-diacylglycerol---serine O-phosphatidyltransferase: AKJ09_05176, AKJ09_07321.
3. Phosphatidylserine => Phosphatidylethanolamine. Phosphatidylserine <=> Phosphatidylethanolamine + CO2 (R02055, EC 4.1.1.65). Catalysed by phosphatidylserine decarboxylase: AKJ09_10132.

[Further reactions]
* CDP-ethanolamine => Phosphatidylethanolamine. CDP-ethanolamine + 1,2-Diacyl-sn-glycerol <=> CMP + Phosphatidylethanolamine (R02057, EC 2.7.8.1). Catalysed by ethanolaminephosphotransferase: AKJ09_07048.
* Phosphatidylcholine => Phosphatidate. Phosphatidylcholine + H2O <=> Phosphatidate + Choline (R01310, EC 3.1.4.4). Catalysed by phospholipase D1/2: AKJ09_09940.
* 1,2-Diacyl-sn-glycerol => Phosphatidate. ATP + 1,2-Diacyl-sn-glycerol <=> ADP + Phosphatidate (R02240, EC 2.7.1.107). Catalysed by diacylglycerol kinase (ATP): AKJ09_00978, AKJ09_04282.
* Phosphatidylcholine => Choline phosphate + 1,2-Diacyl-sn-glycerol. Phosphatidylcholine + H2O <=> 1,2-Diacyl-sn-glycerol + Choline phosphate (R01312, EC 3.1.4.3). Catalysed by phospholipase C: AKJ09_00110, AKJ09_05007, AKJ09_05162, AKJ09_11279.
* sn-Glycero-3-phosphocholine => sn-Glycerol 3-phosphate + Choline. sn-Glycero-3-phosphocholine + H2O <=> Choline + sn-Glycerol 3-phosphate (R01030, EC 3.1.4.46). Catalysed by glycerophosphoryl diester phosphodiesterase: AKJ09_03913.
* sn-Glycerol 3-phosphate <=> Glycerone phosphate. sn-Glycerol 3-phosphate + NAD+ <=> Glycerone phosphate + NADH + H+ (R00842, EC 1.1.1.94). Catalysed by glycerol-3-phosphate dehydrogenase (NAD(P)+): AKJ09_05672, AKJ09_06311, AKJ09_07946, AKJ09_09034.
* 1-Acyl-sn-glycerol 3-phosphate => Phosphatidate. Phosphatidate + CoA <=> 1-Acyl-sn-glycerol 3-phosphate + Acyl-CoA (R02241, EC 2.3.1.51). Catalysed by 1-acyl-sn-glycerol-3-phosphate acyltransferase: AKJ09_00988, AKJ09_08711, AKJ09_10720, AKJ09_10878.
* sn-Glycerol 3-phosphate <=> Glycerone phosphate. sn-Glycerol 3-phosphate + NADP+ <=> Glycerone phosphate + NADPH + H+ (R00844, EC 1.1.1.94). Catalysed by glycerol-3-phosphate dehydrogenase (NAD(P)+): AKJ09_05672, AKJ09_06311, AKJ09_07946, AKJ09_09034.
* sn-Glycerol 3-phosphate <=> Glycerone phosphate. sn-Glycerol 3-phosphate + FAD <=> Glycerone phosphate + FADH2 (R00848, EC 1.1.5.3). Catalysed by glycerol-3-phosphate dehydrogenase: AKJ09_11296.
* sn-Glycerol 3-phosphate => 1-Acyl-sn-glycerol 3-phosphate. sn-Glycerol 3-phosphate + Acyl-CoA <=> 1-Acyl-sn-glycerol 3-phosphate + CoA (R00851, EC 2.3.1.15). Catalysed by glycerol-3-phosphate O-acyltransferase: AKJ09_09446, AKJ09_11379.
* Phosphatidylethanolamine => Phosphatidate. Phosphatidylethanolamine + H2O <=> Ethanolamine + Phosphatidate (R02051, EC 3.1.4.4). Catalysed by phospholipase D1/2: AKJ09_09940.
* Phosphatidylethanolamine => Ethanolamine phosphate + 1,2-Diacyl-sn-glycerol. Phosphatidylethanolamine + H2O <=> 1,2-Diacyl-sn-glycerol + Ethanolamine phosphate (R02052, EC 3.1.4.3). Catalysed by phospholipase C: AKJ09_00110, AKJ09_05007, AKJ09_05162, AKJ09_11279.
* sn-Glycero-3-phosphoethanolamine => Ethanolamine + sn-Glycerol 3-phosphate. sn-Glycero-3-phosphoethanolamine + H2O <=> Ethanolamine + sn-Glycerol 3-phosphate (R01470, EC 3.1.4.46). Catalysed by glycerophosphoryl diester phosphodiesterase: AKJ09_03913.
* CDP-diacylglycerol => Phosphatidylglycerophosphate. CDP-diacylglycerol + sn-Glycerol 3-phosphate <=> CMP + Phosphatidylglycerophosphate (R01801, EC 2.7.8.5). Catalysed by CDP-diacylglycerol---glycerol-3-phosphate 3-phosphatidyltransferase: AKJ09_09882, AKJ09_09992.
* Phosphatidylglycerophosphate => Phosphatidylglycerol. Phosphatidylglycerophosphate + H2O <=> Phosphatidylglycerol + Orthophosphate (R02029, EC 3.1.3.27). Catalysed by phosphatidylglycerophosphatase A: AKJ09_09989.
* Phosphatidylglycerol => 1,2-Diacyl-sn-glycerol + 1,2-Diacyl-sn-glycerol. Phosphatidylglycerol + H2O <=> 1,2-Diacyl-sn-glycerol + sn-Glycerol 3-phosphate (R02027, EC 3.1.4.3). Catalysed by phospholipase C: AKJ09_00110, AKJ09_05007, AKJ09_05162, AKJ09_11279.
* CDP-diacylglycerol + Phosphatidylglycerol => Cardiolipin. Phosphatidylglycerol + CDP-diacylglycerol <=> Cardiolipin + CMP (R02030, EC 2.7.8.41). Catalysed by cardiolipin synthase (CMP-forming): AKJ09_06396.

This pathway is Glycerophospholipid metabolism - Labilithrix luteola.
KEGG pathway llu00564
Class: Metabolism > Lipid metabolism

[Modules complete in this genome]
* Phosphatidylethanolamine (PE) biosynthesis, PA => PS => PE (M00093)
